Photorespiration

Organism: Picea abies
Source: Plant Reactome R-PAB-1119312; GO: photorespiration (GO:0009853)

Inferred computationally, by protein orthology, from the curated rice pathway; names of forms and residue numbers follow that pathway's proteins.

Parent pathway: Metabolism and regulation

Steps (the source gives no order; links and order are inferred where one step's product is used by another):

Reaction 1: glycine+5,10-CH2-THF -> serine+THF
Reaction: Gly + 5,10-methylene-THF => L-Ser + THF
Location: mitochondrial matrix
Where:
  Gly = glycine
  5,10-methylene-THF = (6R)-5,10-methylenetetrahydrofolate(2-)
  L-Ser = L-serine zwitterion
  THF = (6S)-5,6,7,8-tetrahydrofolate(2-)
Leads to: step 2

Reaction 2: glycine+NAD+THF -> 5,10-ch2-THF+CO2+NH3+NADH
Reaction: Gly + NAD+ + THF => 5,10-methylene-THF + CO2 + NADH + NH3
Location: mitochondrial matrix
Catalysed by: GDC, glycine dehydrogenase (decarboxylating) activity (EC 1.4.4.2)
Where:
  GDC = complex of MA_20265g0010, MA_4137775g0010, Ghost homologue of GDC-P, Ghost homologue of GDC-T
Leads to: step 1

Reaction 3: D-ribulose-1,5-bisphosphate+O2 -> 2-phosphoglycolate+3-phosphoglycerate
Reaction: D-ribulose-1,5-bisphosphate + O2 => 2-phosphoglycolate + 3PG
Location: chloroplast
Catalysed by: RuBisCO, ribulose-bisphosphate carboxylase activity (EC 4.1.1.39)
Where:
  D-ribulose-1,5-bisphosphate = D-ribose 1,5-bisphosphate
  2-phosphoglycolate = 2-phosphoglycolic acid
  3PG = 3-phosphonato-D-glycerate(3-)
  RuBisCO = complex of Homologues of rbcS, MA_103636g0010
  Homologues of rbcS = any of MA_47626g0010, MA_10239665g0010

Reaction 4: glycolate+O2 -> glyoxylate+H2O2
Reaction: glycolate => glyoxylate
Location: peroxisomal matrix
Catalysed by: Homologues of Glycolate oxidase, (S)-2-hydroxy-acid oxidase activity (EC 1.1.3.15)
Where:
  Homologues of Glycolate oxidase = any of MA_15820g0010, MA_341329g0010

Members (7): MA_10239665g0010, MA_103636g0010, MA_15820g0010, MA_20265g0010, MA_341329g0010, MA_4137775g0010, MA_47626g0010